Organism: Amborella trichopoda
Source: MapMan bin assignment (PLAZA 5.0)

Subgroup 1 (1):
ATR0749G081

Subgroup 2 (1):
ATR0721G093

Subgroup 3 (3):
ATR1125G045, ATR0691G146, ATR0602G084

MapMan bin: Multi-process regulation > phosphatidylinositol and inositol phosphate system > biosynthesis > phosphatidylinositol kinase activities > phosphatidylinositol 4-kinase activities
Identifier: 27.5.1.4.2
Parent bin: Multi-process regulation > phosphatidylinositol and inositol phosphate system > biosynthesis > phosphatidylinositol kinase activities
Child terms with annotated genes: Multi-process regulation > phosphatidylinositol and inositol phosphate system > biosynthesis > phosphatidylinositol kinase activities > phosphatidylinositol 4-kinase activities > phosphatidylinositol 4-kinase (PI4K-alpha) (1); Multi-process regulation > phosphatidylinositol and inositol phosphate system > biosynthesis > phosphatidylinositol kinase activities > phosphatidylinositol 4-kinase activities > phosphatidylinositol 4-kinase (PI4K-beta) (1); Multi-process regulation > phosphatidylinositol and inositol phosphate system > biosynthesis > phosphatidylinositol kinase activities > phosphatidylinositol 4-kinase activities > phosphatidylinositol 4-kinase (PI4K-gamma) (3)
